Chloroalkane and chloroalkene degradation in Anolis carolinensis
Subsystem of Path2Models BMID000000141339, a genome-scale metabolic model of Anolis carolinensis. It holds 6 reactions and 4 genes.
The model assigns no subsystems; reactions are grouped by the KEGG pathway of their KEGG reaction, so a group may be only a fragment of its pathway. Arrows are two-way because the pipeline did not curate directions.

1. trans-3-Chloro-2-propene-1-ol:NAD+ oxidoreductase, EC 1.1.1.1
   H(+) + NADH(2-) + trans-3-Chloroallyl aldehyde <=> 3-chloroprop-2-en-1-ol + NAD(+)  (intracellular)
   Genes: LOC100557775
   KEGG R05233

2. cis-3-chloro-2-propene-1-ol:NAD+ oxidoreductase, EC 1.1.1.1
   H(+) + NADH(2-) + cis-3-Chloroallyl aldehyde <=> cis-3-chloroprop-2-en-1-ol + NAD(+)  (intracellular)
   Genes: LOC100557775
   KEGG R05234

3. Chloroacetaldehyde:NAD+ oxidoreductase, EC 1.2.1.-, 1.2.1.3
   2 H(+) + NADH(2-) + chloroacetate <=> chloroacetaldehyde + H2O + NAD(+)  (intracellular)
   Genes: aldh2 or LOC100562914
   KEGG R05286

4. R05237, EC 1.2.1.3
   H2O + trans-3-Chloroallyl aldehyde <=> 2 H(+) + 3-chloroacrylate  (intracellular)
   Genes: aldh2 or LOC100562914
   KEGG R05237

5. R05238, EC 1.2.1.3
   H2O + cis-3-Chloroallyl aldehyde <=> 2 H(+) + cis-3-Chloroacrylic acid  (intracellular)
   Genes: aldh2 or LOC100562914
   KEGG R05238

6. ethylene oxide hydrolase, EC 3.3.2.10
   H2O + oxirane <=> ethylene glycol  (intracellular)
   Genes: ephx2
   KEGG R05842